Organism: Actinoplanes derwentensis. Proteins placed by automatic annotation (unreviewed entries).

Sub-pathway: L-glutamate 5-semialdehyde from L-glutamate
Step 1 of 2: glutamate 5-kinase (EC 2.7.2.11). Genes: proB (SAMN04489716_6201, A0A1H2CM53)
  L-glutamate + ATP = L-glutamyl 5-phosphate + ADP [RHEA:14877]
Step 2 of 2: glutamate-5-semialdehyde dehydrogenase (EC 1.2.1.41). Genes: proA (SAMN04489716_6202, A0A1H2CM37)
  L-glutamate 5-semialdehyde + phosphate + NADP(+) = L-glutamyl 5-phosphate + NADPH + H(+) [RHEA:19541]

Sub-pathway: L-proline from L-glutamate 5-semialdehyde
Step 1 of 1: pyrroline-5-carboxylate reductase (EC 1.5.1.2). Genes: proC (SAMN04489716_5118, A0A1H2C1N4)
  L-proline + NADP(+) = (S)-1-pyrroline-5-carboxylate + NADPH + 2 H(+) [RHEA:14109]
  L-proline + NAD(+) = (S)-1-pyrroline-5-carboxylate + NADH + 2 H(+) [RHEA:14105]

Not placed at a step:
Other members. Genes: SAMN04489716_7819 (A0A1H2D3D7)

Pathway: L-proline biosynthesis (amino-acid biosynthesis) in Actinoplanes derwentensis.
